Pathway: Histidine metabolism - Anabaena sp. WA102
KEGG pathway awa00340
Organism: Anabaena sp. WA102 (Prokaryotes > Bacteria > Cyanobacteriota > Anabaena)
Projected from a reference pathway through KEGG orthologs, so not all of it need apply to this organism.
Class: Metabolism > Amino acid metabolism

## Histidine biosynthesis, PRPP => histidine (module M00026, partly present)
1. 5-Phospho-alpha-D-ribose 1-diphosphate <=> 1-(5-Phospho-D-ribosyl)-ATP. 1-(5-Phospho-D-ribosyl)-ATP + Diphosphate <=> ATP + 5-Phospho-alpha-D-ribose 1-diphosphate (R01071, EC 2.4.2.17). Catalysed by ATP phosphoribosyltransferase: AA650_03280; ATP phosphoribosyltransferase regulatory subunit: AA650_10145.
2. 1-(5-Phospho-D-ribosyl)-ATP => Phosphoribosyl-AMP. 1-(5-Phospho-D-ribosyl)-ATP + H2O <=> Phosphoribosyl-AMP + Diphosphate (R04035, EC 3.6.1.31). Catalysed by phosphoribosyl-AMP cyclohydrolase / phosphoribosyl-ATP pyrophosphohydrolase: AA650_21420.
3. Phosphoribosyl-AMP => 5-(5-Phospho-D-ribosylaminoformimino)-1-(5-phosphoribosyl)-imidazole-4-carboxamide. Phosphoribosyl-AMP + H2O <=> 5-(5-Phospho-D-ribosylaminoformimino)-1-(5-phosphoribosyl)-imidazole-4-carboxamide (R04037, EC 3.5.4.19). Catalysed by phosphoribosyl-AMP cyclohydrolase: AA650_23180; phosphoribosyl-AMP cyclohydrolase / phosphoribosyl-ATP pyrophosphohydrolase: AA650_21420.
4. 5-(5-Phospho-D-ribosylaminoformimino)-1-(5-phosphoribosyl)-imidazole-4-carboxamide <=> N-(5'-Phospho-D-1'-ribulosylformimino)-5-amino-1-(5''-phospho-D-ribosyl)-4-imidazolecarboxamide (R04640, EC 5.3.1.16). Catalysed by phosphoribosylformimino-5-aminoimidazole carboxamide ribotide isomerase: AA650_02425.
5. N-(5'-Phospho-D-1'-ribulosylformimino)-5-amino-1-(5''-phospho-D-ribosyl)-4-imidazolecarboxamide => D-erythro-1-(Imidazol-4-yl)glycerol 3-phosphate. N-(5'-Phospho-D-1'-ribulosylformimino)-5-amino-1-(5''-phospho-D-ribosyl)-4-imidazolecarboxamide + L-Glutamine <=> D-erythro-1-(Imidazol-4-yl)glycerol 3-phosphate + 1-(5'-Phosphoribosyl)-5-amino-4-imidazolecarboxamide + L-Glutamate (R04558, EC 4.3.2.10). Catalysed by imidazole glycerol-phosphate synthase subunit HisF: AA650_24725; imidazole glycerol-phosphate synthase subunit HisH: AA650_25140.
6. D-erythro-1-(Imidazol-4-yl)glycerol 3-phosphate => 3-(Imidazol-4-yl)-2-oxopropyl phosphate. D-erythro-1-(Imidazol-4-yl)glycerol 3-phosphate <=> 3-(Imidazol-4-yl)-2-oxopropyl phosphate + H2O (R03457, EC 4.2.1.19). Catalysed by imidazoleglycerol-phosphate dehydratase: AA650_08570.
7. 3-(Imidazol-4-yl)-2-oxopropyl phosphate <=> L-Histidinol phosphate. L-Histidinol phosphate + 2-Oxoglutarate <=> 3-(Imidazol-4-yl)-2-oxopropyl phosphate + L-Glutamate (R03243, EC 2.6.1.9). Catalysed by histidinol-phosphate aminotransferase: AA650_11915.
8. L-Histidinol phosphate => L-Histidinol. Reaction R03013. No gene is listed for this step.
9. L-Histidinol => L-Histidinal. L-Histidinol + NAD+ <=> L-Histidinal + NADH + H+ (R03012, EC 1.1.1.23). Catalysed by histidinol dehydrogenase: AA650_18185.
10. L-Histidinal => L-Histidine. L-Histidinal + H2O + NAD+ <=> L-Histidine + NADH + H+ (R01163, EC 1.1.1.23). Catalysed by histidinol dehydrogenase: AA650_18185.

## Further reactions
L-Histidine => Hercynine. L-Histidine + 3 S-Adenosyl-L-methionine + H+ <=> Hercynine + 3 S-Adenosyl-L-homocysteine (R01169, EC 2.1.1.44). Catalysed by L-histidine Nalpha-methyltransferase: AA650_10900.
Imidazole-4-acetaldehyde => Imidazole-4-acetate. Imidazole-4-acetaldehyde + NAD+ + H2O <=> Imidazole-4-acetate + NADH + H+ (R04065, EC 1.2.1.3). Catalysed by aldehyde dehydrogenase (NAD+): AA650_22330.
N-Formyl-L-aspartate => L-Aspartate. N-Formyl-L-aspartate + H2O <=> Formate + L-Aspartate (R00526, EC 3.5.1.15). Catalysed by aspartoacylase: AA650_23735.

## Compounds on the reference map, across all species
L-Glutamate; 2-Oxoglutarate; L-Aspartate; 5-Phospho-alpha-D-ribose 1-diphosphate; L-Histidine; Carnosine; Histamine; N-Formimino-L-glutamate; Urocanate; L-Histidinol; N-Formyl-L-aspartate; N-Formyl-L-glutamate; L-Histidinol phosphate; N(pi)-Methyl-L-histidine; beta-Alanyl-N(pi)-methyl-L-histidine; 3-(Imidazol-4-yl)-2-oxopropyl phosphate; L-Histidinal; 1-(5-Phospho-D-ribosyl)-ATP; Phosphoribosyl-AMP; Imidazole-4-acetate; Imidazol-5-yl-pyruvate; N-Formimino-L-aspartate; 4-Imidazolone-5-propanoate; 1-(5-Phosphoribosyl)imidazole-4-acetate; D-erythro-1-(Imidazol-4-yl)glycerol 3-phosphate; 1-(5'-Phosphoribosyl)-5-amino-4-imidazolecarboxamide; 5-(5-Phospho-D-ribosylaminoformimino)-1-(5-phosphoribosyl)-imidazole-4-carboxamide; N-(5'-Phospho-D-1'-ribulosylformimino)-5-amino-1-(5''-phospho-D-ribosyl)-4-imidazolecarboxamide; N-Methylhistamine; Imidazole-4-acetaldehyde; (1-Ribosylimidazole)-4-acetate; 4-Imidazolone-5-acetate; 4-(beta-Acetylaminoethyl)imidazole; Hydantoin-5-propionate; Imidazole lactate; Ergothioneine; Thiourocanic acid; 4-Oxoglutaramate; Hercynine; Methylimidazole acetaldehyde; Methylimidazoleacetic acid; N-Carbamyl-L-glutamate; Isoglutamine; Formylisoglutamine; Dihydrourocanate; S-(Hercyn-2-yl)-L-cysteine S-oxide; gamma-L-Glutamyl-S-(hercyn-2-yl)-L-cysteine S-oxide

## Related pathways
Pentose phosphate pathway; Purine metabolism; Alanine, aspartate and glutamate metabolism
